FoxO signaling pathway - Trachymyrmex cornetzi
KEGG pathway tcz04068
Organism: Trachymyrmex cornetzi (Eukaryotes > Animals > Insects > Hymenoptera)
Projected from a reference pathway through KEGG orthologs, so not all of it need apply to this organism.
Only part of this genome's gene assignments is listed here.
Class: Environmental Information Processing > Signal transduction

[Interactions and regulation (reference wiring, genes placed by orthology)]
* babo activates Smox.
* ADP activates Lkb1.
* Lkb1 activates AMPKalpha/alc and foxo by phosphorylation.
* AMPKalpha/alc activates foxo by phosphorylation.
* AMP activates Lkb1.
* Med activates Smox.
* bsk activates foxo by phosphorylation.
* nmo inhibits foxo by phosphorylation.
* homer indirectly activates Pi3K92E/Pi3K21B.
* Pi3K92E/Pi3K21B activates Phosphatidylinositol-3,4,5-trisphosphate.
* Phosphatidylinositol-3,4,5-trisphosphate activates Pdk1.
* Pdk1 activates IKKbeta and Akt by phosphorylation.
* Akt activates IKKbeta by phosphorylation.
* Akt inhibits foxo by phosphorylation.
* IKKbeta inhibits foxo by phosphorylation.
* IKKbeta inhibits Pten.
* Pten inhibits Phosphatidylinositol-3,4,5-trisphosphate by dephosphorylation.
* chico activates Pi3K92E/Pi3K21B.
* 108767944 [P38] activates foxo by phosphorylation.
* 108769107 [CDK2] inhibits foxo by phosphorylation.
* Art1 activates foxo by methylation.
* Usp7 inhibits foxo.
* foxo induces expression of CycB3, CycD, CycG, 108765100 [CDKN1B], polo/SAK/108760637 [PLK2], 108769616 [GADD45], BNIP3, Atg12, Atg8a, Cat, Sod2, tefu, 108767883 [pckA] and 108761364 [FBXO25_32].
* Egfr activates drk.
* drk activates Sos.
* Sos activates Ras85D.
* Ras85D activates Raf.
* Raf activates Dsor1 by phosphorylation.
* Dsor1 activates rl by phosphorylation.
* rl inhibits foxo by phosphorylation.

[Genes]
* Pi3K92E (108761643): phosphatidylinositol-4,5-bisphosphate 3-kinase catalytic subunit alpha/beta/delta [K00922; EC 2.7.1.153]
* Pten (108764502): phosphatidylinositol-3,4,5-trisphosphate 3-phosphatase and dual-specificity protein phosphatase PTEN [K01110; EC 3.1.3.16, 3.1.3.48, 3.1.3.67]
* 108767883: phosphoenolpyruvate carboxykinase (GTP) [K01596; EC 4.1.1.32]
* 108769107: cyclin-dependent kinase 2 [K02206; EC 2.7.11.22]
* Pi3K21B (108770452): phosphoinositide-3-kinase regulatory subunit alpha/beta/delta [K02649]
* Sos (108768935): son of sevenless [K03099]
* Cat (108761120): catalase [K03781; EC 1.11.1.6]
* Skp2 (108761648): F-box and leucine-rich repeat protein 1 (S-phase kinase-associated protein 2) [K03875]
* Egfr (108759674): epidermal growth factor receptor [K04361; EC 2.7.10.1]
* drk (108762818): growth factor receptor-bound protein 2 [K04364]
* Raf (108767387): B-Raf proto-oncogene serine/threonine-protein kinase [K04365; EC 2.7.11.1]
* Dsor1 (108761410): mitogen-activated protein kinase kinase 1 [K04368; EC 2.7.12.2]
* rl (108766126): mitogen-activated protein kinase 1/3 [K04371; EC 2.7.11.24]
* 108769616: growth arrest and DNA-damage-inducible protein [K04402]
* bsk (108764503): mitogen-activated protein kinase 8/9/10 (c-Jun N-terminal kinase) [K04440; EC 2.7.11.24]
* 108767944: p38 MAP kinase [K04441; EC 2.7.11.24]
* Akt (108763421): RAC serine/threonine-protein kinase [K04456; EC 2.7.11.1]
* nmo (108759858): nemo like kinase [K04468; EC 2.7.11.24]
* 108770101: E1A/CREB-binding protein [K04498; EC 2.3.1.48]
* Med (108763148): mothers against decapentaplegic homolog 4 [K04501]
* Sod2 (108767238): superoxide dismutase, Fe-Mn family [K04564; EC 1.15.1.1]
* babo (108768356): TGF-beta receptor type-1 [K04674; EC 2.7.11.30]
* tefu (108767490): serine-protein kinase ATM [K04728; EC 2.7.11.1]
* Pdk1 (108757753): 3-phosphoinositide dependent protein kinase-1 [K06276; EC 2.7.11.1]
* 108765100: cyclin-dependent kinase inhibitor 1B [K06624]
* polo (108770764): polo-like kinase 1 [K06631; EC 2.7.11.21]
* AMPKalpha (108759966): 5'-AMP-activated protein kinase, catalytic alpha subunit [K07198; EC 2.7.11.31]
* alc (108760446): 5'-AMP-activated protein kinase, regulatory beta subunit [K07199]
* IKKbeta (108760832): inhibitor of nuclear factor kappa-B kinase subunit beta [K07209; EC 2.7.11.10]
* Lkb1 (108768942): serine/threonine-protein kinase 11 [K07298; EC 2.7.11.1]
* Ras85D (108764987): GTPase KRas [K07827]
* Atg12 (108765943): ubiquitin-like protein ATG12 [K08336]
* Atg8a (108765884): GABA(A) receptor-associated protein [K08341]
* 108760637: polo-like kinase 2 [K08861; EC 2.7.11.21]
* SAK (108762008): polo-like kinase 4 [K08863; EC 2.7.11.21]
* 108767236: forkhead box protein G [K09385]
* foxo (108763167): forkhead box protein O3 [K09408]
* CycG (108767894): cyclin G2 [K10146]
* CycD (108759955): G1/S-specific cyclin-D2 [K10151]
* 108761364: F-box protein 25/32 [K10305]
* Art1 (108768530): type I protein arginine methyltransferase [K11434; EC 2.1.1.319]
* Usp7 (108768080): ubiquitin carboxyl-terminal hydrolase 7 [K11838; EC 3.4.19.12]
* homer (108763180): homer [K15010]
* BNIP3 (108769035): BCL2/adenovirus E1B 19 kDa protein-interacting protein 3 [K15464]
* chico (108767351): insulin receptor substrate 1 [K16172]
* CycB3 (108764652): G2/mitotic-specific cyclin-B3 [K21771]
* Smox (108763349): mothers against decapentaplegic homolog 3 [K23605]
